Organism: Pseudomonas aeruginosa
Category: Metabolite Pathway / Metabolic
Propagated by homology from SMP0000925

## Steps
1. L-Glutamine + Chorismate => L-Glutamic acid + 4-amino-4-deoxychorismate; catalyst: 4-amino-4-deoxychorismate synthase; EC 2.6.1.85
2. 4-amino-4-deoxychorismate => p-Aminobenzoic acid + Hydrogen Ion + Pyruvic acid; EC 4.1.3.38
3. Water + Guanosine triphosphate => Hydrogen Ion + 7,8-dihydroneopterin 3'-triphosphate + Formic acid; catalyst: GTP cyclohydrolase I; EC 3.5.4.16
4. Water + 7,8-dihydroneopterin 3'-triphosphate => Hydrogen Ion + Pyrophosphate + 7,8-dihydroneopterin 3'-phosphate; EC 3.6.1.-
5. Water + 7,8-dihydroneopterin 3'-phosphate => 7,8-Dihydroneopterin + Phosphate
6. 7,8-Dihydroneopterin => 6-hydroxymethyl-7,8-dihydropterin + Glycolaldehyde; catalyst: dihydroneopterin aldolase; EC 4.1.2.25
7. 6-hydroxymethyl-7,8-dihydropterin + Adenosine triphosphate => (2-amino-4-hydroxy-7,8-dihydropteridin-6-yl)methyl diphosphate + Hydrogen Ion + Adenosine monophosphate; EC 2.7.6.3
8. (2-amino-4-hydroxy-7,8-dihydropteridin-6-yl)methyl diphosphate + p-Aminobenzoic acid => Pyrophosphate + 7,8-Dihydropteroic acid; catalyst: dihydropteroate synthase (sulI); EC 2.5.1.15
9. L-Glutamic acid + 7,8-Dihydropteroic acid + Adenosine triphosphate => Adenosine diphosphate + Hydrogen Ion + Phosphate + 7,8-dihydrofolate monoglutamate; EC 6.3.2.17
10. Hydrogen Ion + NADPH + 7,8-dihydrofolate monoglutamate => Tetrahydrofolic acid + NADP; EC 1.5.1.3

## Linked pathways
Chorismate Biosynthesis (SMP0000836) via Chorismate; Purine Nucleotides De Novo Biosynthesis (SMP0000927) via Guanosine triphosphate; One Carbon Pool by Folate (SMP0001750) via Tetrahydrofolic acid

## Proteins
Dihydropteroate synthase type-1 (sulI, P0C003)

## Metabolites
(2-amino-4-hydroxy-7,8-dihydropteridin-6-yl)methyl diphosphate; 4-amino-4-deoxychorismate; 6-hydroxymethyl-7,8-dihydropterin; 7,8-Dihydroneopterin; 7,8-Dihydropteroic acid; 7,8-dihydrofolate monoglutamate; 7,8-dihydroneopterin 3'-phosphate; 7,8-dihydroneopterin 3'-triphosphate; Adenosine diphosphate; Adenosine monophosphate; Adenosine triphosphate; Chorismate; Formic acid; Glycolaldehyde; Guanosine triphosphate; Hydrogen Ion; L-Glutamic acid; L-Glutamine; NADP; NADPH; Phosphate; Pyrophosphate; Pyruvic acid; Tetrahydrofolic acid; Water; p-Aminobenzoic acid

## Summary
The biosynthesis of folic acid begins as a product of purine nucleotides de novo biosynthesis pathway. Purine nucleotides are involved in a reaction with water through a GTP cyclohydrolase 1 protein complex, resulting in a hydrogen ion, formic acid and 7,8-dihydroneopterin 3-triphosphate. The latter compound is dephosphorylated through a dihydroneopterin triphosphate pyrophosphohydrolase resulting in the release of a pyrophosphate, hydrogen ion and 7,8-dihydroneopterin 3-phosphate. The latter product reacts with water spontaneously resulting in the release of a phosphate and a 7,8 -dihydroneopterin. 7,8 -dihydroneopterin reacts with a dihydroneopterin aldolase, releasing a glycoaldehyde and 6-hydroxymethyl-7,9-dihydropterin. Continuing, 6-hydroxymethyl-7,9-dihydropterin is phosphorylated with a ATP-driven 6-hydroxymethyl-7,8-dihydropterin pyrophosphokinase resulting in a (2-amino-4-hydroxy-7,8-dihydropteridin-6-yl)methyl diphosphate. Chorismate is metabolized by reacting with L-glutamine through a 4-amino-4-deoxychorismate synthase resulting in L-glutamic acid and 4-amino-4-deoxychorismate. The latter product is then catalyzed via an aminodeoxychorismate lyase resulting in pyruvic acid, hydrogen ion and p-aminobenzoic acid. (2-amino-4-hydroxy-7,8-dihydropteridin-6-yl)methyl diphosphate and p-aminobenzoic acid react with the help of a dihydropteroate synthase resulting in pyrophosphate and 7,8-dihydropteroic acid. This compound then reacts with L-glutamic acid through an ATP driven bifunctional folylpolyglutamate synthease / dihydrofolate synthease resulting in a 7,8-dihydrofolate monoglutamate. 7,8-dihydrofolate monoglutamate is then reduced via a NADPH mediated dihydrofolate reductase resulting in a tetrahydrofate which will continue and become a metabolite of the folate pathway

## References
PMID 10984043, PMID 1310501, PMID 28767643, PMID 2105306, PMID 8444788

Pathway: Folate Biosynthesis (SMP0121306, PW122614)